# Phytohormone action > brassinosteroid > perception and signal transduction > receptor complex > receptor protein kinase (BRI/BRL)

Organism: Ananas comosus
Source: MapMan bin assignment (PLAZA 5.0)

Genes assigned to this bin (4):
Aco005689, LOC109721997, LOC109721185, Aco017090

Identifier: 11.3.2.1.1
Parent bin: Phytohormone action > brassinosteroid > perception and signal transduction > receptor complex
